Pyruvate oxidation in Thalassovita gelatinovora NEB572

Genome GCF_012295595.1 (Alphaproteobacteria); 5 of 10 orthologous groups present.

- AcoB, Pyruvate/2-oxoglutarate/acetoin dehydrogenase complex, dehydrogenase (E1) component, beta subunit (COG0022; EC 1.2.4.1): HFZ77_RS03055 (WP_058261210.1, 452 aa), HFZ77_RS16950 (WP_074646709.1, 665 aa)
  N(6)-[(R)-lipoyl]-L-lysyl-[protein] + pyruvate + H(+) = N(6)-[(R)-S(8)-acetyldihydrolipoyl]-L-lysyl-[protein] + CO2
- AceF, Pyruvate/2-oxoglutarate dehydrogenase complex, dihydrolipoamide acyltransferase (E2) component (COG0508; EC 2.3.1.12): HFZ77_RS03060 (WP_058261211.1, 431 aa), HFZ77_RS08460 (WP_058262897.1, 502 aa), HFZ77_RS16955 (WP_058263758.1, 385 aa)
  N(6)-[(R)-dihydrolipoyl]-L-lysyl-[protein] + acetyl-CoA = N(6)-[(R)-S(8)-acetyldihydrolipoyl]-L-lysyl-[protein] + CoA
- PorG, Pyruvate:ferredoxin oxidoreductase or related 2-oxoacid:ferredoxin oxidoreductase, gamma subunit (COG1014; EC 1.2.7.1): HFZ77_RS13075 (WP_058262054.1, 1135 aa)
  2 oxidized [2Fe-2S]-[ferredoxin] + pyruvate + CoA = 2 reduced [2Fe-2S]-[ferredoxin] + acetyl-CoA + CO2 + H(+)
- AcoA, TPP-dependent pyruvate or acetoin dehydrogenase subunit alpha (COG1071; EC 1.2.4.1): HFZ77_RS03050 (WP_058261209.1, 333 aa), HFZ77_RS16950 (WP_074646709.1, 665 aa)
  N(6)-[(R)-lipoyl]-L-lysyl-[protein] + pyruvate + H(+) = N(6)-[(R)-S(8)-acetyldihydrolipoyl]-L-lysyl-[protein] + CO2
- AceE, Pyruvate dehydrogenase complex, dehydrogenase (E1) component (COG2609; EC 1.2.4.1): HFZ77_RS05785 (WP_139193675.1, 787 aa)
  N(6)-[(R)-lipoyl]-L-lysyl-[protein] + pyruvate + H(+) = N(6)-[(R)-S(8)-acetyldihydrolipoyl]-L-lysyl-[protein] + CO2
Not found in this genome: PorA (COG0674), PorB (COG1013), PorD (COG1144), PflD (COG1882), PDC1 (COG3961)
